Organism: Solitalea canadensis DSM 3403, genome GCF_000242635.2 (Bacteroidota); 9 of 10 orthologous groups of one pathway present.

- PyrB, Asparta (COG0540; Hte carbamoyltransferase, catalytic subunit): SOLCA_RS03310 (WP_014679029.1, 310 aa)
- AllB, Dihydroorotase (COG0044; EC 3.5.2.3): SOLCA_RS03425 (WP_014679052.1, 446 aa), SOLCA_RS04555 (WP_014679275.1, 421 aa)
- PyrD, Dihydroorotate dehydrogenase (COG0167; EC 1.3.5.2): SOLCA_RS11525 (WP_014680626.1, 343 aa)
- PyrE, Orotate phosphoribosyltransferase (COG0461; EC 2.4.2.10): SOLCA_RS04330 (WP_014679229.1, 213 aa)
- PyrF, Orotidine-5'-phosphate decarboxylase (COG0284; EC 4.1.1.23): SOLCA_RS11040 (WP_014680526.1, 275 aa)
- Adk, Adenylate kinase (COG0563; EC 2.7.4.3): SOLCA_RS13610 (WP_014681037.1, 189 aa)
- PyrH, Uridylate kinase (COG0528; EC 2.7.4.22): SOLCA_RS16925 (WP_014681682.1, 235 aa)
- Ndk, Nucleoside diphosphate kinase (COG0105; EC 2.7.4.6): SOLCA_RS21490 (WP_014682598.1, 139 aa)
- PyrG, CTP synthase (UTP-ammonia lyase) (COG0504; EC 6.3.4.2): SOLCA_RS10325 (WP_014680392.1, 542 aa)
Not found in this genome: PyrC (COG0418)

Pathway or system: Pyrimidine biosynthesis.
